Pathway: Lipopolysaccharide biosynthesis - Sideroxyarcus emersonii
KEGG pathway seme00540
Organism: Sideroxyarcus emersonii (Prokaryotes > Bacteria > Betaproteobacteria > Sideroxyarcus)
Derived from the reference map by orthology, which does not show that the pathway is active here.
Class: Metabolism > Glycan biosynthesis and metabolism

Lipopolysaccharide (LPS) is the major component of the outer membrane of Gram-negative bacteria consisting of three domains: a hydrophobic anchor called lipid A, a non-repeating core oligosaccharide (OS) and a repetitive glycan polymer called O-antigen or O-polysaccharide (O-PS). The enzymes for the biosynthesis of lipid A are well conserved among Gram-negative bacterial species. The core OS connecting lipid A with O-antigen is divided into inner and outer parts. Five core types, K-12 and R1-R4, are identified in Escherichia coli, with the common inner part composed of Kdo (ketodeoxyoctulosonic acid) and Hep (heptose) residues and the outer part made of various sugar residues. O-antigen is the most variable part used for serotyping of pathogenic Escherichia coli, where about 170 types are known. All three domains are involved in toxicity, pathogenicity, antimicrobial resistance and other activities.

KDO2-lipid A biosynthesis, Raetz pathway, LpxL-LpxM type (module M00060, partly present):
Step 1: UDP-N-acetyl-alpha-D-glucosamine => UDP-3-O-(3-hydroxytetradecanoyl)-N-acetylglucosamine. (3R)-3-Hydroxytetradecanoyl-[acyl-carrier protein] + UDP-N-acetyl-alpha-D-glucosamine <=> Acyl-carrier protein + UDP-3-O-(3-hydroxytetradecanoyl)-N-acetylglucosamine (R04567, EC 2.3.1.129). Catalysed by UDP-N-acetylglucosamine acyltransferase: MIZ01_1431.
Step 2: UDP-3-O-(3-hydroxytetradecanoyl)-N-acetylglucosamine => UDP-3-O-(3-hydroxytetradecanoyl)-D-glucosamine. UDP-3-O-(3-hydroxytetradecanoyl)-N-acetylglucosamine + H2O <=> UDP-3-O-(3-hydroxytetradecanoyl)-D-glucosamine + Acetate (R04587, EC 3.5.1.108). Catalysed by UDP-3-O-[3-hydroxymyristoyl] N-acetylglucosamine deacetylase: MIZ01_2480.
Step 3: UDP-3-O-(3-hydroxytetradecanoyl)-D-glucosamine => UDP-2,3-bis(3-hydroxytetradecanoyl)glucosamine. UDP-3-O-(3-hydroxytetradecanoyl)-D-glucosamine + (3R)-3-Hydroxytetradecanoyl-[acyl-carrier protein] <=> UDP-2,3-bis(3-hydroxytetradecanoyl)glucosamine + Acyl-carrier protein (R04550, EC 2.3.1.191). Catalysed by UDP-3-O-[3-hydroxymyristoyl] glucosamine N-acyltransferase: MIZ01_1433.
Step 4: UDP-2,3-bis(3-hydroxytetradecanoyl)glucosamine => Lipid X. UDP-2,3-bis(3-hydroxytetradecanoyl)glucosamine + H2O <=> UMP + Lipid X (R04549, EC 3.6.1.54). Catalysed by UDP-2,3-diacylglucosamine hydrolase: MIZ01_0606.
Step 5: UDP-2,3-bis(3-hydroxytetradecanoyl)glucosamine + Lipid X => Lipid A disaccharide. UDP-2,3-bis(3-hydroxytetradecanoyl)glucosamine + Lipid X <=> UDP + Lipid A disaccharide (R04606, EC 2.4.1.182). Catalysed by lipid-A-disaccharide synthase: MIZ01_1430.
Step 6: Lipid A disaccharide => 2,3,2'3'-Tetrakis(3-hydroxytetradecanoyl)-D-glucosaminyl-1,6-beta-D-glucosamine 1,4'-bisphosphate. ATP + Lipid A disaccharide <=> ADP + 2,3,2'3'-Tetrakis(3-hydroxytetradecanoyl)-D-glucosaminyl-1,6-beta-D-glucosamine 1,4'-bisphosphate (R04657, EC 2.7.1.130). Catalysed by tetraacyldisaccharide 4'-kinase: MIZ01_1154.
Step 7: 2,3,2'3'-Tetrakis(3-hydroxytetradecanoyl)-D-glucosaminyl-1,6-beta-D-glucosamine 1,4'-bisphosphate => 3-Deoxy-D-manno-octulosonyl-lipid IV(A). 2,3,2'3'-Tetrakis(3-hydroxytetradecanoyl)-D-glucosaminyl-1,6-beta-D-glucosamine 1,4'-bisphosphate + CMP-3-deoxy-D-manno-octulosonate <=> 3-Deoxy-D-manno-octulosonyl-lipid IV(A) + CMP (R04658, EC 2.4.99.12). Catalysed by 3-deoxy-D-manno-octulosonic-acid transferase: MIZ01_2645.
Step 8: 3-Deoxy-D-manno-octulosonyl-lipid IV(A) => KDO2-lipid IVA. 3-Deoxy-D-manno-octulosonyl-lipid IV(A) + CMP-3-deoxy-D-manno-octulosonate <=> KDO2-lipid IVA + CMP (R05074, EC 2.4.99.13). Catalysed by 3-deoxy-D-manno-octulosonic-acid transferase: MIZ01_2645.
Step 9: KDO2-lipid IVA => Lauroyl-KDO2-lipid IV(A). Dodecanoyl-[acyl-carrier protein] + KDO2-lipid IVA <=> Lauroyl-KDO2-lipid IV(A) + Acyl-carrier protein (R05146, EC 2.3.1.241). Catalysed by Kdo2-lipid IVA lauroyltransferase/acyltransferase: MIZ01_0142, MIZ01_0143, MIZ01_0184.
Step 10: Lauroyl-KDO2-lipid IV(A) => KDO2-lipid A. Reaction R05075. No gene is listed for this step.

Further reactions:
* 4'-Dephosphorylated 1-PEtN-KDO-lipid A => H. pylori KDO-lipid A. 4'-Dephosphorylated 1-PEtN-KDO-lipid A + H2O <=> H. pylori KDO-lipid A + (R)-3-(Tetradecanoyloxy)hexadecanoic acid (R12204, EC 3.1.1.-). Catalysed by lipid A 3-O-deacylase: MIZ01_0566.
* KDO2-lipid A => 3'-O-Deacylated KDO2-lipid A. KDO2-lipid A + H2O <=> 3'-O-Deacylated KDO2-lipid A + (R)-3-(Tetradecanoyloxy)tetradecanoic acid (R12196, EC 3.1.1.-). Catalysed by lipid A 3-O-deacylase: MIZ01_0566.
* D-Arabinose 5-phosphate => 3-Deoxy-D-manno-octulosonate 8-phosphate. 3-Deoxy-D-manno-octulosonate 8-phosphate + Orthophosphate <=> Phosphoenolpyruvate + D-Arabinose 5-phosphate + H2O (R03254, EC 2.5.1.55). Catalysed by 2-dehydro-3-deoxyphosphooctonate aldolase (KDO 8-P synthase): MIZ01_1117.
* 3-Deoxy-D-manno-octulosonate 8-phosphate => 3-Deoxy-D-manno-octulosonate. 3-Deoxy-D-manno-octulosonate 8-phosphate + H2O <=> 3-Deoxy-D-manno-octulosonate + Orthophosphate (R03350, EC 3.1.3.45). Catalysed by 3-deoxy-D-manno-octulosonate 8-phosphate phosphatase (KDO 8-P phosphatase): MIZ01_0338.
* 3-Deoxy-D-manno-octulosonate => CMP-3-deoxy-D-manno-octulosonate. CTP + 3-Deoxy-D-manno-octulosonate <=> Diphosphate + CMP-3-deoxy-D-manno-octulosonate (R03351, EC 2.7.7.38). Catalysed by 3-deoxy-manno-octulosonate cytidylyltransferase (CMP-KDO synthetase): MIZ01_1152.
* Sedoheptulose 7-phosphate <=> D-glycero-beta-D-manno-Heptose 7-phosphate (R05645, EC 5.3.1.28). Catalysed by D-sedoheptulose 7-phosphate isomerase: MIZ01_2702.
* D-glycero-beta-D-manno-Heptose 7-phosphate => D-glycero-beta-D-manno-Heptose 1,7-bisphosphate. ATP + D-glycero-beta-D-manno-Heptose 7-phosphate <=> ADP + D-glycero-beta-D-manno-Heptose 1,7-bisphosphate (R05646, EC 2.7.1.167). Catalysed by D-glycero-beta-D-manno-heptose-7-phosphate kinase: MIZ01_1805.
* D-glycero-beta-D-manno-Heptose 1,7-bisphosphate => D-glycero-beta-D-manno-Heptose 1-phosphate. D-glycero-beta-D-manno-Heptose 1,7-bisphosphate + H2O <=> D-glycero-beta-D-manno-Heptose 1-phosphate + Orthophosphate (R05647, EC 3.1.3.82). Catalysed by D-glycero-D-manno-heptose 1,7-bisphosphate phosphatase: MIZ01_0372.
* D-glycero-beta-D-manno-Heptose 1-phosphate => ADP-D-glycero-beta-D-manno-heptose. ATP + D-glycero-beta-D-manno-Heptose 1-phosphate <=> Diphosphate + ADP-D-glycero-beta-D-manno-heptose (R05644, EC 2.7.7.70). Catalysed by D-glycero-beta-D-manno-heptose 1-phosphate adenylyltransferase: MIZ01_2704.
* ADP-D-glycero-beta-D-manno-heptose <=> ADP-L-glycero-beta-D-manno-heptose (R05176, EC 5.1.3.20). Catalysed by ADP-L-glycero-D-manno-heptose 6-epimerase: MIZ01_1804.
* Sedoheptulose 7-phosphate <=> D-glycero-alpha-D-manno-Heptose 7-phosphate (R09769, EC 5.3.1.28). Catalysed by D-sedoheptulose 7-phosphate isomerase: MIZ01_2702.
* D-glycero-alpha-D-manno-Heptose 1,7-bisphosphate => D-glycero-alpha-D-manno-Heptose 1-phosphate. D-glycero-alpha-D-manno-Heptose 1,7-bisphosphate + H2O <=> D-glycero-alpha-D-manno-Heptose 1-phosphate + Orthophosphate (R09771, EC 3.1.3.83). Catalysed by D-glycero-D-manno-heptose 1,7-bisphosphate phosphatase: MIZ01_0372.
* Octadecanoyl-[acyl-carrier protein] + H. pylori KDO2-lipid IVA <=> Stearoyl-KDO2-lipid IVA + Acyl-carrier protein (R12193, EC 2.3.1.-). Catalysed by Kdo2-lipid IVA lauroyltransferase/acyltransferase: MIZ01_0142, MIZ01_0143, MIZ01_0184.
* D-Arabinose 5-phosphate <=> D-Ribulose 5-phosphate (R01530, EC 5.3.1.13). Catalysed by arabinose-5-phosphate isomerase: MIZ01_0339.
* 3-Deoxy-D-manno-octulosonyl-lipid IV(A) + CMP-3-deoxy-D-manno-octulosonate <=> Di[3-deoxy-D-manno-octulosonyl]-lipid IV(A) + CMP (R06285, EC 2.4.99.13). Catalysed by 3-deoxy-D-manno-octulosonic-acid transferase: MIZ01_2645.

Other genes on the map:
* MIZ01_1854: ADP-heptose--LPS heptosyltransferase 2 [K02843; EC 2.4.99.24]
* MIZ01_2607: hypothetical protein [K02847; EC 2.4.99.26]

Compounds on the reference map, across all species:
UDP-N-acetyl-alpha-D-glucosamine; D-Ribulose 5-phosphate; Acyl-carrier protein; D-Arabinose 5-phosphate; 3-Deoxy-D-manno-octulosonate; Octadecanoyl-[acyl-carrier protein]; CMP-3-deoxy-D-manno-octulosonate; 3-Deoxy-D-manno-octulosonate 8-phosphate; UDP-2,3-bis(3-hydroxytetradecanoyl)glucosamine; UDP-3-O-(3-hydroxytetradecanoyl)-N-acetylglucosamine; Lipid X; 2,3,2'3'-Tetrakis(3-hydroxytetradecanoyl)-D-glucosaminyl-1,6-beta-D-glucosamine 1,4'-bisphosphate; Lipid A disaccharide; Dodecanoyl-[acyl-carrier protein]; Sedoheptulose 7-phosphate; Tetradecanoyl-[acp]; UDP-3-O-(3-hydroxytetradecanoyl)-D-glucosamine; 3-Deoxy-D-manno-octulosonyl-lipid IV(A); KDO2-lipid IVA; KDO2-lipid A; Lauroyl-KDO2-lipid IV(A); ADP-D-glycero-beta-D-manno-heptose; ADP-L-glycero-beta-D-manno-heptose; D-glycero-beta-D-manno-Heptose 7-phosphate; D-glycero-beta-D-manno-Heptose 1-phosphate; D-glycero-beta-D-manno-Heptose 1,7-bisphosphate; 4-O-Phospho-alpha-Kdo-(2->6)-lipid IVA; D-glycero-alpha-D-manno-Heptose 7-phosphate; D-glycero-alpha-D-manno-Heptose 1,7-bisphosphate; D-glycero-alpha-D-manno-Heptose 1-phosphate; GDP-D-glycero-alpha-D-manno-heptose; Lipid IIA; alpha-Kdo-(2->4)-alpha-Kdo-(2->6)-[4-P-L-Ara4N]-lipid A; (9Z)-Hexadec-9-enoyl-KDO2-lipid IV(A); KDO2-lipid A 1-diphosphate; PEtN-KDO2-lipid A; KDO2-lipid A 1-(2-aminoethyl diphosphate); KDO2-lipid A 1,4'-bis(2-aminoethyl diphosphate); Lipid IVB; Deacyl-lipid IVB; Deacyl-lipid IVA; H. pylori KDO2-lipid A; Palmitoleoyl-myristoyl-KDO2-lipid A; 3'-O-Deacylated KDO2-lipid A; C16-KDO2-lipid A; 1-Dephospho-KDO2-lipid A; 1-PEtN-KDO2-lipid A; 1-PEtN-KDO-lipid A; 4'-Dephosphorylated 1-PEtN-KDO-lipid A; H. pylori KDO-lipid A; Stearoyl-KDO2-lipid IVA; Lipid IIB; (S)-2-Hydroxymyristate-modified lipid A; H. pylori KDO2-lipid IVA

Related pathways:
* Pentose phosphate pathway; Amino sugar and nucleotide sugar metabolism
